AGORA2 Paenibacillus lactis 154: Ubiquinone and other terpenoid-quinone biosynthesis
Organism: Paenibacillus lactis 154
23 reactions and 15 genes.
Reactions are grouped by the subsystem they have in other AGORA2 strains.

1. S-adenosylmethione:2-demthylmenaquinone methyltransferase (menaquinone 8) (AMMQT8r)
   2-Demethylmenaquinone 8 + S-Adenosyl-L-methionine <-> S-Adenosyl-L-homocysteine + H+ + Menaquinone 8  (cytoplasm)
   Genes: 743719.3.2672.peg

2. 2-heptaprenyl-1,4-naphthoquinone methyltransferase (EC 2.1.1.163) (PHYQS), EC 2.1.1.-
   S-Adenosyl-L-methionine + Demethylphylloquinone <-> S-Adenosyl-L-homocysteine + H+ + phylloquinone  (cytoplasm)
   Genes: g.27495.CDS.3900 or g.27495.CDS.2336

3. Chorismate dehydratase (CHDHR)
   chorismate -> 3-[(1-Carboxyvinyl)oxy]benzoate + H2O  (cytoplasm)
   Genes: 743719.3.2675.peg

4. Aminodeoxyfutalosine synthase (ADXFTSNT)
   3-[(1-Carboxyvinyl)oxy]benzoate + S-Adenosyl-L-methionine + H2O -> 6-Amino-6-deoxyfutalosine + Bicarbonate + L-methionine  (cytoplasm)
   Genes: 743719.3.4905.peg

5. Aminodeoxyfutalosine deaminase (ADXFTDA)
   6-Amino-6-deoxyfutalosine + H2O -> Futalosinate + Ammonium  (cytoplasm)
   Genes: 743719.3.3751.peg

6. Futalosine hydrolase (FTHD)
   Futalosinate + H2O -> Dehypoxanthine futalosinate + Hypoxanthine  (cytoplasm)
   Genes: 743719.3.3751.peg

7. Dehypoxanthine futalosine:S-adenosyl-L-methionine oxidoreductase (cyclizing) (DXFTOR)
   S-Adenosyl-L-methionine + Dehypoxanthine futalosinate -> Cyclic dehypoxanthine futalosine + 5-Deoxyadenosine + H+ + L-methionine  (cytoplasm)
   Genes: 743719.3.113.peg

8. 1,4-dihydroxy-6-naphthoate synthase (predicted reaction) (DH6NPHS)
   Cyclic dehypoxanthine futalosine -> 1,4-dihydroxy-6-naphthoate + D-Glyceraldehyde  (cytoplasm)
   Genes: 743719.3.3752.peg

9. 1,4-dihydroxy-6-naphthoate octaprenyltransferase (predicted reaction) (DH6NAOT4)
   1,4-dihydroxy-6-naphthoate + H+ + all-trans-Octaprenyl diphosphate -> 2-Demethylmenaquinol 8 + CO2 + Diphosphate  (cytoplasm)
   Genes: 743719.3.2673.peg or 743719.3.4896.peg

10. S-adenosylmethione:2-demthylmenaquinole methyltransferase (menaquinone 8) (AMMQLT8), EC 2.1.1.163
   2-Demethylmenaquinol 8 + S-Adenosyl-L-methionine -> S-Adenosyl-L-homocysteine + H+ + Menaquinol 8  (cytoplasm)
   Genes: 743719.3.peg.2672

11. Aminodeoxyfutalosine nucleosidase (ADXFTNS)
   6-Amino-6-deoxyfutalosine + H2O -> Adenine + Dehypoxanthine futalosinate + H+  (cytoplasm)
   Genes: 743719.3.3751.peg

12. Chorismate pyruvate lyase (CHRPL), EC 4.1.3.40
   chorismate -> 4-hydroxybenzoate + Pyruvate  (cytoplasm)

13. Hydroxybenzoate octaprenyltransferase (HBZOPT), EC 2.5.1.39
   4-hydroxybenzoate + all-trans-Octaprenyl diphosphate -> 3-Octaprenyl-4-hydroxybenzoate + Diphosphate  (cytoplasm)
   Genes: 743719.3.peg.2673

14. Octaprenyl-hydroxybenzoate decarboxylase (OPHBDC), EC 4.1.1.-
   3-Octaprenyl-4-hydroxybenzoate + H+ -> 2-Octaprenylphenol + CO2  (cytoplasm)
   Genes: 743719.3.1483_6.peg

15. 2-Octaprenylphenol hydroxylase (OPHHX)
   2-Octaprenylphenol + 0.5 O2 -> 2-Octaprenyl-6-hydroxyphenol  (cytoplasm)
   Genes: 743719.3.peg.1680

16. 2-octaprenyl-6-hydroxyphenol methylase (OHPHM), EC 2.1.1.222, 2.1.1.64
   2-Octaprenyl-6-hydroxyphenol + S-Adenosyl-L-methionine -> 2-Octaprenyl-6-methoxyphenol + S-Adenosyl-L-homocysteine + H+  (cytoplasm)

17. 2-octaprenyl-6-methoxyphenol hydroxylase (anaerobic) (OMPHHX3), EC 1.14.13.-
   2-Octaprenyl-6-methoxyphenol + 2 ATP + 3 H2O + NAD+ -> 2-Octaprenyl-6-methoxy-1,4-benzoquinol + 2 ADP + 3 H+ + NADH + 2 phosphate  (cytoplasm)

18. 2-Octaprenyl-6-methoxy-benzoquinol methylase (OMBZLM), EC 2.1.1.201
   2-Octaprenyl-6-methoxy-1,4-benzoquinol + S-Adenosyl-L-methionine -> 2-Octaprenyl-3-methyl-6-methoxy- 1,4-benzoquinol + S-Adenosyl-L-homocysteine + H+  (cytoplasm)
   Genes: 743719.3.peg.2672

19. 2-Octaprenyl-3-methyl-6-methoxy-1,4-benzoquinol hydroxylase (anaerobic) (OMMBLHX3), EC 1.14.13.-
   2-Octaprenyl-3-methyl-6-methoxy- 1,4-benzoquinol + 2 ATP + 3 H2O + NAD+ -> 2-Octaprenyl-3-methyl-5-hydroxy-6-methoxy-1,4-benzoquinol + 2 ADP + 3 H+ + NADH + 2 phosphate  (cytoplasm)

20. 3-Dimethylubiquinonol 3-methyltransferase (DMQMT), EC 2.1.1.64
   2-Octaprenyl-3-methyl-5-hydroxy-6-methoxy-1,4-benzoquinol + S-Adenosyl-L-methionine -> S-Adenosyl-L-homocysteine + H+ + Ubiquinol-8  (cytoplasm)

21. 2-Octaprenylphenol hydroxylase (anaerobic) (OPHHX3)
   2-Octaprenylphenol + 2 ATP + 3 H2O + NAD+ -> 2-Octaprenyl-6-hydroxyphenol + 2 ADP + 3 H+ + NADH + 2 phosphate  (cytoplasm)

22. 1,4-dihydroxy-2-naphthoate octaprenyltransferase (EC 2.5.1.74) (DHNAOPT)
   1,4-Dihydroxy-2-naphthoate + Phytyl diphosphate <-> CO2 + Demethylphylloquinone + H+ + Diphosphate  (cytoplasm)
   Genes: g.27495.CDS.5397

23. 1,4-dihydroxy-2-naphthoate octaprenyltransferase (DHNAOT4), EC 2.5.1.74
   1,4-Dihydroxy-2-naphthoate + H+ + all-trans-Octaprenyl diphosphate -> 2-Demethylmenaquinol 8 + CO2 + Diphosphate  (cytoplasm)
   Genes: g.27495.CDS.5397

Genes: 743719.3.3751.peg, 743719.3.4905.peg, 743719.3.peg.2672, 743719.3.2672.peg, 743719.3.2675.peg, 743719.3.2673.peg, 743719.3.4896.peg, 743719.3.3752.peg, g.27495.CDS.5397, 743719.3.113.peg, 743719.3.peg.2673, 743719.3.1483_6.peg, 743719.3.peg.1680, g.27495.CDS.3900, g.27495.CDS.2336